Organism: Parvularcula bermudensis HTCC2503, genome GCF_000152825.2 (Alphaproteobacteria); 10 of 11 orthologous groups of one pathway present.

- IlvA, Threonine deaminase (COG1171; EC 4.3.1.19): PB2503_RS04310 (WP_013300005.1, 328 aa), PB2503_RS05805 (WP_013300302.1, 428 aa)
- IlvB, Acetolactate synthase large subunit (COG0028; EC 2.2.1.6): PB2503_RS05715 (WP_013300285.1, 550 aa), PB2503_RS05815 (WP_013300304.1, 567 aa)
- IlvC, Ketol-acid reductoisomerase (COG0059; EC 1.1.1.86): PB2503_RS05820 (WP_013300305.1, 340 aa)
- IlvD, Dihydroxyacid dehydratase (COG0129; EC 4.2.1.9): PB2503_RS05825 (WP_013300306.1, 553 aa)
- LeuA, Isopropylmalate synthase (COG0119; EC 2.3.3.13): PB2503_RS05800 (WP_013300301.1, 394 aa)
- LeuC, 3-isopropylmalate dehydratase large subunit (COG0065; EC 4.2.1.33): PB2503_RS05795 (WP_013300300.1, 467 aa)
- LeuD, 3-isopropylmalate dehydratase small subunit (COG0066; EC 4.2.1.33): PB2503_RS05790 (WP_013300299.1, 192 aa)
- IlvE, Branched-chain amino acid aminotransferase (COG0115; EC 2.6.1.42): PB2503_RS09115 (WP_013300959.1, 311 aa), PB2503_RS10885 (WP_013301308.1, 292 aa)
- AspB, Alanine aminotransferase (COG0436; EC 2.6.1.2): PB2503_RS00310 (WP_041534835.1, 393 aa), PB2503_RS05775 (WP_013300296.1, 390 aa)
- TyrB, Aromatic amino acid transferase (COG1448; EC 2.6.1.57): PB2503_RS07290 (WP_202944360.1, 399 aa)
Not found in this genome: IlvH (COG0440)

Pathway or system: Isoleucine, leucine, valine biosynthesis.
